Organism: Carpinus fangiana
Source: MapMan bin assignment (PLAZA 5.0)

Genes assigned to this bin (11):
Cfa010399, Cfa004029, Cfa014964, Cfa005951, Cfa000487, Cfa015206, Cfa000119, Cfa006625, Cfa008638, Cfa010561, Cfa015383

MapMan bin: Phytohormone action > signalling peptides > CRP (cysteine-rich-peptide) category > RALF/RALFL-peptide activity > RALF/RALFL-precursor polypeptide
Identifier: 11.10.2.4.1
Parent bin: Phytohormone action > signalling peptides > CRP (cysteine-rich-peptide) category > RALF/RALFL-peptide activity
